A KEGG organism pathway
Organism: Peribacillus frigoritolerans (Prokaryotes > Bacteria > Bacilli > Peribacillus)
Genes are placed on KEGG's reference pathway by orthology. The organism may not use every step.

Reaction sequence 1:
1. Uracil <=> 5,6-Dihydrouracil. 5,6-Dihydrouracil + NAD+ <=> Uracil + NADH + H+ (R00977, EC 1.3.1.1). Catalysed by dihydropyrimidine dehydrogenase (NAD+) subunit PreT: L8956_01085; dihydropyrimidine dehydrogenase (NAD+) subunit PreA: preA (L8956_01090).
2. 5,6-Dihydrouracil <=> 3-Ureidopropionate. 5,6-Dihydrouracil + H2O <=> 3-Ureidopropionate (R02269, EC 3.5.2.2). Catalysed by dihydropyrimidinase: hydA (L8956_01095).
3. 3-Ureidopropionate => beta-Alanine. 3-Ureidopropionate + H2O <=> beta-Alanine + CO2 + Ammonia (R00905, EC 3.5.1.6). Catalysed by beta-ureidopropionase / N-carbamoyl-L-amino-acid hydrolase: L8956_05365, L8956_10285, L8956_12290.
4. New starting compound: Thymine <=> (R)-5,6-Dihydrothymine. (R)-5,6-Dihydrothymine + NAD+ <=> Thymine + NADH + H+ (R11026, EC 1.3.1.1). Catalysed by dihydropyrimidine dehydrogenase (NAD+) subunit PreT: L8956_01085; dihydropyrimidine dehydrogenase (NAD+) subunit PreA: preA.
5. (R)-5,6-Dihydrothymine <=> (R)-3-Ureidoisobutyrate. (R)-5,6-Dihydrothymine + H2O <=> (R)-3-Ureidoisobutyrate (R03055, EC 3.5.2.2). Catalysed by dihydropyrimidinase: hydA.
6. (R)-3-Ureidoisobutyrate => (R)-3-Amino-2-methylpropanoate. (R)-3-Ureidoisobutyrate + H2O <=> (R)-3-Amino-2-methylpropanoate + CO2 + Ammonia (R04666, EC 3.5.1.6). Catalysed by beta-ureidopropionase / N-carbamoyl-L-amino-acid hydrolase: L8956_05365, L8956_10285, L8956_12290.

Reaction sequence 2:
1. UMP <=> UDP. ATP + UMP <=> ADP + UDP (R00158, EC 2.7.4.22). Catalysed by uridylate kinase: pyrH (L8956_08415).
2. UDP <=> UTP. ATP + UDP <=> ADP + UTP (R00156, EC 2.7.4.6). Catalysed by nucleoside-diphosphate kinase: ndk (L8956_16110).
3. UTP => CTP. ATP + UTP + Ammonia <=> ADP + Orthophosphate + CTP (R00571, EC 6.3.4.2). Catalysed by CTP synthase: L8956_25760. Alternatively: ATP + UTP + L-Glutamine + H2O <=> ADP + Orthophosphate + CTP + L-Glutamate (R00573, EC 6.3.4.2). Catalysed by CTP synthase: L8956_25760.
4. CTP <=> CDP. ATP + CDP <=> ADP + CTP (R00570, EC 2.7.4.6). Catalysed by nucleoside-diphosphate kinase: ndk.

Reaction sequence 3:
1. ADP => dADP. dADP + Thioredoxin disulfide + H2O <=> Thioredoxin + ADP (R02017, EC 1.17.4.1). Catalysed by ribonucleoside-diphosphate reductase alpha chain: L8956_05575, L8956_16930; ribonucleoside-diphosphate reductase beta chain: L8956_05570, L8956_13330.
2. dADP => dATP. ATP + dADP <=> ADP + dATP (R01137, EC 2.7.4.6). Catalysed by nucleoside-diphosphate kinase: ndk.
3. New starting compound: GDP => dGDP. dGDP + Thioredoxin disulfide + H2O <=> GDP + Thioredoxin (R02019, EC 1.17.4.1). Catalysed by ribonucleoside-diphosphate reductase alpha chain: L8956_05575, L8956_16930; ribonucleoside-diphosphate reductase beta chain: L8956_05570, L8956_13330.
4. dGDP => dGTP. ATP + dGDP <=> ADP + dGTP (R01857, EC 2.7.4.6). Catalysed by nucleoside-diphosphate kinase: ndk.
5. New starting compound: CDP => dCDP. dCDP + Thioredoxin disulfide + H2O <=> Thioredoxin + CDP (R02024, EC 1.17.4.1). Catalysed by ribonucleoside-diphosphate reductase alpha chain: L8956_05575, L8956_16930; ribonucleoside-diphosphate reductase beta chain: L8956_05570, L8956_13330.
6. dCDP <=> dCTP. ATP + dCDP <=> ADP + dCTP (R02326, EC 2.7.4.6). Catalysed by nucleoside-diphosphate kinase: ndk.
7. New starting compound: UDP => dUDP. dUDP + Thioredoxin disulfide + H2O <=> Thioredoxin + UDP (R02018, EC 1.17.4.1). Catalysed by ribonucleoside-diphosphate reductase alpha chain: L8956_05575, L8956_16930; ribonucleoside-diphosphate reductase beta chain: L8956_05570, L8956_13330.
8. dUDP <=> dUTP. ATP + dUDP <=> ADP + dUTP (R02331, EC 2.7.4.6). Catalysed by nucleoside-diphosphate kinase: ndk.

Reaction sequence 4:
1. L-Glutamine => Carbamoyl phosphate. 2 ATP + L-Glutamine + HCO3- + H2O <=> 2 ADP + Orthophosphate + L-Glutamate + Carbamoyl phosphate (R00575, EC 6.3.5.5). Catalysed by carbamoyl-phosphate synthase large subunit: L8956_06420, carB (L8956_08075); carbamoyl-phosphate synthase small subunit: L8956_06415, L8956_08070.
2. Carbamoyl phosphate => N-Carbamoyl-L-aspartate. Carbamoyl phosphate + L-Aspartate <=> Orthophosphate + N-Carbamoyl-L-aspartate (R01397, EC 2.1.3.2). Catalysed by aspartate carbamoyltransferase catalytic subunit: L8956_08060.
3. N-Carbamoyl-L-aspartate <=> (S)-Dihydroorotate. (S)-Dihydroorotate + H2O <=> N-Carbamoyl-L-aspartate (R01993, EC 3.5.2.3). Catalysed by dihydroorotase: L8956_08065, L8956_11700.
4. (S)-Dihydroorotate <=> Orotate. (S)-Dihydroorotate + NAD+ <=> Orotate + H+ + NADH (R01869, EC 1.3.1.14). Catalysed by dihydroorotate dehydrogenase electron transfer subunit: L8956_08080; dihydroorotate dehydrogenase (NAD+) catalytic subunit: L8956_08085.
5. Orotate + 5-Phospho-alpha-D-ribose 1-diphosphate <=> Orotidine 5'-phosphate. Orotidine 5'-phosphate + Diphosphate <=> Orotate + 5-Phospho-alpha-D-ribose 1-diphosphate (R01870, EC 2.4.2.10). Catalysed by orotate phosphoribosyltransferase: pyrE (L8956_08095).
6. Orotidine 5'-phosphate => UMP. Orotidine 5'-phosphate <=> UMP + CO2 (R00965, EC 4.1.1.23). Catalysed by orotidine-5'-phosphate decarboxylase: pyrF (L8956_08090).

Reaction sequence 5 (genes listed for only part of it):
1. UDP => dUDP. Reaction R02018 (L8956_05575, L8956_16930, L8956_05570, L8956_13330), as in step 7 of reaction sequence 3.
2. dUDP <=> dUTP. Reaction R02331 (ndk), as in step 8 of reaction sequence 3.
3. dUTP => dUMP. Reaction R02100. No gene is listed for this step.
4. dUMP => dTMP. dUMP + 5,10-Methylenetetrahydrofolate <=> Dihydrofolate + dTMP (R02101, EC 2.1.1.45). Catalysed by thymidylate synthase: L8956_14920.
5. dTMP => dTDP. ATP + dTMP <=> ADP + dTDP (R02094, EC 2.7.4.9). Catalysed by dTMP kinase: tmk (L8956_00175).
6. dTDP <=> dTTP. ATP + dTDP <=> ADP + dTTP (R02093, EC 2.7.4.6). Catalysed by nucleoside-diphosphate kinase: ndk.

Further reactions:
* Uracil => UMP. UMP + Diphosphate <=> Uracil + 5-Phospho-alpha-D-ribose 1-diphosphate (R00966, EC 2.4.2.9). Catalysed by uracil phosphoribosyltransferase: upp (L8956_25655); pyrimidine operon attenuation protein / uracil phosphoribosyltransferase: pyrR (L8956_08050).
* UMP => Uridine. UMP + H2O <=> Uridine + Orthophosphate (R00963, EC 3.1.3.5). Catalysed by 5'-nucleotidase: L8956_22800; 2',3'-cyclic-nucleotide 2'-phosphodiesterase / 3'-nucleotidase / 5'-nucleotidase: L8956_24105.
* Uridine => UMP. ATP + Uridine <=> ADP + UMP (R00964, EC 2.7.1.48). Catalysed by uridine kinase: udk (L8956_17595).
* Uridine => UMP. UTP + Uridine <=> UDP + UMP (R00967). Catalysed by uridine kinase: udk.
* Uridine => UMP. GTP + Uridine <=> GDP + UMP (R00968, EC 2.7.1.48). Catalysed by uridine kinase: udk.
* Uridine => UMP. ITP + Uridine <=> IDP + UMP (R00970). Catalysed by uridine kinase: udk.
* Uridine <=> Uracil. Uridine + Orthophosphate <=> Uracil + alpha-D-Ribose 1-phosphate (R01876, EC 2.4.2.2). Catalysed by pyrimidine-nucleoside phosphorylase: L8956_16480.
* Uridine => UMP. dGTP + Uridine <=> dGDP + UMP (R01880). Catalysed by uridine kinase: udk.
* Uridine => UMP. dTTP + Uridine <=> dTDP + UMP (R02097). Catalysed by uridine kinase: udk.
* Uridine => UMP. dCTP + Uridine <=> dCDP + UMP (R02327). Catalysed by uridine kinase: udk.
* Uridine => UMP. dUTP + Uridine <=> dUDP + UMP (R02332). Catalysed by uridine kinase: udk.
* dUMP => dUDP. ATP + dUMP <=> ADP + dUDP (R02098, EC 2.7.4.9). Catalysed by dTMP kinase: tmk.
* dUMP => Deoxyuridine. dUMP + H2O <=> Deoxyuridine + Orthophosphate (R02102, EC 3.1.3.5). Catalysed by 5'-nucleotidase: L8956_22800; 2',3'-cyclic-nucleotide 2'-phosphodiesterase / 3'-nucleotidase / 5'-nucleotidase: L8956_24105.
* Deoxyuridine => dUMP. ATP + Deoxyuridine <=> ADP + dUMP (R02099, EC 2.7.1.21). Catalysed by thymidine kinase: L8956_25715.
* Deoxyuridine <=> Uracil. Deoxyuridine + Orthophosphate <=> Uracil + 2-Deoxy-D-ribose 1-phosphate (R02484, EC 2.4.2.2). Catalysed by pyrimidine-nucleoside phosphorylase: L8956_16480.
* dTMP => Thymidine. dTMP + H2O <=> Thymidine + Orthophosphate (R01569, EC 3.1.3.5). Catalysed by 5'-nucleotidase: L8956_22800; 2',3'-cyclic-nucleotide 2'-phosphodiesterase / 3'-nucleotidase / 5'-nucleotidase: L8956_24105.
* Thymidine => dTMP. ATP + Thymidine <=> ADP + dTMP (R01567, EC 2.7.1.21). Catalysed by thymidine kinase: L8956_25715.
* Thymidine <=> Thymine + 2-Deoxy-D-ribose 1-phosphate. Thymidine + Orthophosphate <=> Thymine + 2-Deoxy-D-ribose 1-phosphate (R01570, EC 2.4.2.2). Catalysed by pyrimidine-nucleoside phosphorylase: L8956_16480.
* dTTP => dTMP. dTTP + H2O <=> dTMP + Diphosphate (R11323, EC 3.6.1.-). Catalysed by nucleoside triphosphate pyrophosphatase: L8956_18225.
* UTP => UMP. UTP + H2O <=> UMP + Diphosphate (R00662, EC 3.6.1.-). Catalysed by nucleoside triphosphate pyrophosphatase: L8956_18225.
* CTP => CMP. CTP + H2O <=> CMP + Diphosphate (R00515, EC 3.6.1.-). Catalysed by nucleoside triphosphate pyrophosphatase: L8956_18225.
* Cytosine <=> Cytidine. Cytidine + Orthophosphate <=> Cytosine + alpha-D-Ribose 1-phosphate (R02296, EC 2.4.2.2). Catalysed by pyrimidine-nucleoside phosphorylase: L8956_16480.
* Cytidine => CMP. ATP + Cytidine <=> ADP + CMP (R00513, EC 2.7.1.48). Catalysed by uridine kinase: udk.
* CMP => Cytidine. CMP + H2O <=> Cytidine + Orthophosphate (R00511, EC 3.1.3.5). Catalysed by 5'-nucleotidase: L8956_22800; 2',3'-cyclic-nucleotide 2'-phosphodiesterase / 3'-nucleotidase / 5'-nucleotidase: L8956_24105.
* Cytidine => CMP. UTP + Cytidine <=> UDP + CMP (R00516). Catalysed by uridine kinase: udk.
* CMP <=> CDP. ATP + CMP <=> ADP + CDP (R00512, EC 2.7.4.25). Catalysed by CMP/dCMP kinase: cmk (L8956_16210).
* dCMP => dUMP. dCMP + H2O <=> dUMP + Ammonia (R01663, EC 3.5.4.12). Catalysed by dCMP deaminase: L8956_17455.
* dCMP => Deoxycytidine. dCMP + H2O <=> Deoxycytidine + Orthophosphate (R01664, EC 3.1.3.5). Catalysed by 5'-nucleotidase: L8956_22800; 2',3'-cyclic-nucleotide 2'-phosphodiesterase / 3'-nucleotidase / 5'-nucleotidase: L8956_24105.
* Deoxycytidine => dCMP. ATP + Deoxycytidine <=> ADP + dCMP (R01666, EC 2.7.1.74). Catalysed by deoxyadenosine/deoxycytidine kinase: L8956_00090.
* dCMP <=> dCDP. ATP + dCMP <=> ADP + dCDP (R01665, EC 2.7.4.25). Catalysed by CMP/dCMP kinase: cmk.
* 2'-Deoxy-5-hydroxymethylcytidine-5'-diphosphate => 2'-Deoxy-5-hydroxymethylcytidine-5'-triphosphate. 2'-Deoxy-5-hydroxymethylcytidine-5'-diphosphate + ATP <=> 2'-Deoxy-5-hydroxymethylcytidine-5'-triphosphate + ADP (R00139, EC 2.7.4.6). Catalysed by nucleoside-diphosphate kinase: ndk.
* Deoxycytidine => Deoxyuridine. Deoxycytidine + H2O <=> Deoxyuridine + Ammonia (R02485, EC 3.5.4.5). Catalysed by cytidine deaminase: L8956_17305, L8956_23385.
* Cytidine => CMP. GTP + Cytidine <=> GDP + CMP (R00517, EC 2.7.1.48). Catalysed by uridine kinase: udk.
* Cytidine => CMP. dATP + Cytidine <=> dADP + CMP (R01548). Catalysed by uridine kinase: udk.
* Cytidine => Uridine. Cytidine + H2O <=> Uridine + Ammonia (R01878, EC 3.5.4.5). Catalysed by cytidine deaminase: L8956_17305, L8956_23385.
* Cytidine => CMP. dGTP + Cytidine <=> dGDP + CMP (R02091). Catalysed by uridine kinase: udk.
* Cytidine => CMP. dCTP + Cytidine <=> dCDP + CMP (R02371). Catalysed by uridine kinase: udk.
* Cytidine => CMP. dUTP + Cytidine <=> dUDP + CMP (R02372). Catalysed by uridine kinase: udk.
* 2',3'-Cyclic UMP => 3'-UMP. 2',3'-Cyclic UMP + H2O <=> 3'-UMP (R03538, EC 3.1.4.16). Catalysed by 2',3'-cyclic-nucleotide 2'-phosphodiesterase / 3'-nucleotidase / 5'-nucleotidase: L8956_24105; 2',3'-cyclic-nucleotide 2'-phosphodiesterase: L8956_08650.
* 3'-UMP => Uridine. 3'-UMP + H2O <=> Uridine + Orthophosphate (R01877, EC 3.1.3.6). Catalysed by 2',3'-cyclic-nucleotide 2'-phosphodiesterase / 3'-nucleotidase / 5'-nucleotidase: L8956_24105.
* 2',3'-Cyclic CMP => 3'-CMP. 2',3'-Cyclic CMP + H2O <=> 3'-CMP (R03929, EC 3.1.4.16). Catalysed by 2',3'-cyclic-nucleotide 2'-phosphodiesterase / 3'-nucleotidase / 5'-nucleotidase: L8956_24105; 2',3'-cyclic-nucleotide 2'-phosphodiesterase: L8956_08650.
* 3'-CMP => Cytidine. 3'-CMP + H2O <=> Cytidine + Orthophosphate (R02370, EC 3.1.3.6). Catalysed by 2',3'-cyclic-nucleotide 2'-phosphodiesterase / 3'-nucleotidase / 5'-nucleotidase: L8956_24105.

Name of this pathway: Pyrimidine metabolism - Peribacillus frigoritolerans
KEGG pathway pfri00240
Class: Metabolism > Nucleotide metabolism

Modules complete in this genome:
* Pyrimidine degradation, uracil => beta-alanine, thymine => 3-aminoisobutanoate (M00046)
* Pyrimidine ribonucleotide biosynthesis, UMP => UDP/UTP,CDP/CTP (M00052)
* Deoxyribonucleotide biosynthesis, ADP/GDP/CDP/UDP => dATP/dGTP/dCTP/dUTP (M00053)
